One subsystem of AGORA2 Proteus vulgaris NCTC401, a genome-scale metabolic model of Proteus vulgaris NCTC401, version 2.01: 8 reactions and 7 genes.
Reactions are grouped by the subsystem they have in other AGORA2 strains.

reaction | equation | compartment | EC | gene rule | PMID
N-acetyl-L,L-diaminopimelate deacetylase | H2O + N6-Acetyl-LL-2,6-diaminoheptanedioate <-> LL-2,6-Diaminoheptanedioate + Acetate | cytoplasm | 3.5.1.47 | Proteus_vulgaris_NCTC401__.RAST.CDS.87 | -
diaminopimelate epimerase | LL-2,6-Diaminoheptanedioate <-> meso-2,6-Diaminoheptanedioate | cytoplasm | 5.1.1.7 | Proteus_vulgaris_NCTC401__.RAST.CDS.443 | -
diaminopimelate decarboxylase | meso-2,6-Diaminoheptanedioate + H+ -> CO2 + L-lysine | cytoplasm | 4.1.1.20 | Proteus_vulgaris_NCTC401__.RAST.CDS.2037 | -
Lysine 2,3-aminomutase (EC 5.4.3.2) | L-lysine <-> (3S)-3,6-Diaminohexanoate | cytoplasm | 5.4.3.2 | Proteus_vulgaris_NCTC401__.RAST.CDS.1821 | -
L-2-Amino-6-oxopimelate conversion to 2,3,4,5-Tetrahydrodipicolinate (spontaneous) | L-2-Amino-6-oxopimelate -> H2O + H+ + 2,3,4,5-Tetrahydrodipicolinate | cytoplasm | - | - | -
tetrahydrodipicolinate succinylase | H2O + Succinyl-CoA + 2,3,4,5-Tetrahydrodipicolinate -> CoA + N-Succinyl-2-L-amino-6-oxoheptanedioate | cytoplasm | 2.3.1.117 | Proteus_vulgaris_NCTC401__.RAST.CDS.1623 | -
succinyldiaminopimelate transaminase | 2-Oxoglutarate + N-Succinyl-LL-2,6-diaminoheptanedioate <-> L-glutamate + N-Succinyl-2-L-amino-6-oxoheptanedioate | cytoplasm | 2.6.1.17 | Proteus_vulgaris_NCTC401__.RAST.CDS.697 | -
succinyl-diaminopimelate desuccinylase | H2O + N-Succinyl-LL-2,6-diaminoheptanedioate -> LL-2,6-Diaminoheptanedioate + Succinate | cytoplasm | 3.5.1.18 | Proteus_vulgaris_NCTC401__.RAST.CDS.3372 | -

Genes: Proteus_vulgaris_NCTC401__.RAST.CDS.87, Proteus_vulgaris_NCTC401__.RAST.CDS.2037, Proteus_vulgaris_NCTC401__.RAST.CDS.443, Proteus_vulgaris_NCTC401__.RAST.CDS.1821, Proteus_vulgaris_NCTC401__.RAST.CDS.3372, Proteus_vulgaris_NCTC401__.RAST.CDS.697, Proteus_vulgaris_NCTC401__.RAST.CDS.1623

Subsystem: Lysine metabolism